Phosphatidylglycerol biosynthesis in Jannaschia pohangensis

Class: Phospholipid metabolism. Proteins placed by automatic annotation (unreviewed entries).

Sub-pathway: phosphatidylglycerol from CDP-diacylglycerol
Step 2 of 2: phosphatidylglycerophosphatase (EC 3.1.3.27). Genes: SAMN04488095_0430 (A0A1I3H2C9)
  a 1,2-diacyl-sn-glycero-3-phospho-(1'-sn-glycero-3'-phosphate) + H2O = a 1,2-diacyl-sn-glycero-3-phospho-(1'-sn-glycerol) + phosphate [RHEA:33751]
